One subsystem of Gut microbiome atlas model msp_1239, a genome-scale metabolic model of unclassified Christensenellaceae-Catabacteriaceae (metagenomic species pangenome msp_1239): 13 reactions.
The model file names no subsystems; reactions are grouped by the subsystem or pathway that their identifiers have in BiGG, VMH, KEGG or MetaCyc, so a group may be only a fragment of its pathway.

1. beta-D-Glucoside glucohydrolase, EC 3.2.1.21
   H2O + CELB => 2 beta-D-Glucose  (cytosol)

2. 1,4-beta-D-Glucan glucohydrolase, EC 3.2.1.74, 3.2.1.21
   H2O + CELB => 2 D-Glucose  (cytosol)

3. Amylomaltase (maltotriose), EC 2.4.1.25
   Maltose + Amylotriose <=> D-Glucose + Maltotetraose  (cytosol)

4. Amylomaltase (maltotetraose), EC 2.4.1.25
   Maltose + Maltotetraose <=> D-Glucose + Maltopentaose  (cytosol)

5. Amylomaltase (maltopentaose), EC 2.4.1.25
   Maltose + Maltopentaose <=> D-Glucose + Maltohexaose  (cytosol)

6. UDPglucuronate 4-epimerase, EC 5.1.3.6
   UDPglucuronate <=> UDPgalacturonate  (cytosol)

7. Sucrose 6-phosphate fructohydrolase, EC 3.2.1.26
   H2O + 6-Phosphosucrose => D-glucose-6-phosphate + D-Fructose  (cytosol)

8. 1,4-alpha-D-Glucan:orthophosphate alpha-D-glucosyltransferase, EC 2.4.1.1
   Phosphate + H+ + Starch <=> Glucose-1-phosphate + Amylose  (cytosol)

9. ATP:alpha-D-glucose-1-phosphate adenyltransferase, EC 2.7.7.27
   ATP + Glucose-1-phosphate <=> PPi + ADPglucose  (cytosol)

10. Cyclomaltodextrin dextrin-hydrolase (decyclizing), EC 3.2.1.54
   H2O + Cyclomaltodextrin => Maltodextrin  (cytosol)

11. D-Glucoside glucohydrolase, EC 3.2.1.21
   H2O + D-Glucoside => D-Glucose + ROH  (cytosol)

12. 1,4-alpha-D-Glucan maltohydrolase, EC 3.2.1.2
   Starch => 4 D-Glucose + Maltose  (cytosol)

13. alpha-D-Glucoside glucohydrolase, EC 3.2.1.20
   H2O + Maltose => 2 D-Glucose  (cytosol)

Subsystem: Starch and sucrose metabolism